Organism: Rattus norvegicus (translated from human by orthology)

Regulation collected from pathway and interaction resources:
1. Signalling regulators without a cited paper, each inhibits [this gene product]: Snca [Wang]
2. A0A0G2JSI8 regulates transcription of [this gene product] [HTRIdb; PMID 20610535]
3. Brca2 regulates transcription of [this gene product] [TRRUST; PMID 17563742]
4. Binding partners, no direction known: A0A023IKC9 [Macrophage, Wang; PMID 15653075]; A0A8I5ZNE7 [HINT, IntAct, Macrophage, SPIKE, Wang; PMID 17353931, 27342858, 27428775, 27791164, 28292943, 28541292, 29636472, 30479383, 32783951, 33961781, 35271311, 35477760, 35858375, 9476896, 17145710]; A0A8I6A8J5 [HINT, IntAct, SPIKE, Wang; PMID 17353931, 19615732, 26496610, 27791164, 28292943, 29636472, 30479383, 32783951, 17145710]; A0A8I6ADL0 [Macrophage, SPIKE, Wang; PMID 9476896, 17145710, 17353931]; A6IDU4 [HINT, Lit-BM-17, Wang; PMID 17563742, 27342858, 27428775, 27791164, 28292943, 28541292, 29636472, 30479383, 32783951, 35271311, 35477760, 35858375, 18775730, 24515614]; A6JUD4 [HINT, Macrophage, Wang; PMID 19490896, 33961781, 9476896]; A6JWF9 [HINT, Macrophage, SPIKE, Wang; PMID 17353931, 35271311, 9476896, 17145710]; A6K5A1 [HINT, Macrophage, SPIKE, Wang; PMID 17353931, 35271311, 9476896, 17145710]; A6KDZ6 [HINT, IntAct, Macrophage, SPIKE, Wang; PMID 17353931, 35271311, 9476896, 17145710]; Brca2 [SPIKE; PMID 17563742]; Gorasp2 [HuRI, SPIKE; PMID 16713569]; Psma1 [HINT, Macrophage, SPIKE, Wang; PMID 17353931, 35271311, 15653075, 9620878, 9741626, 17145710]; Psma2 [HINT, Macrophage, SPIKE, Wang; PMID 17353931, 35271311, 15653075, 9620878, 9741626, 17145710]; Psma3 [HINT, Macrophage, SPIKE, Wang; PMID 17353931, 35271311, 15653075, 9620878, 9741626, 17145710]; Psma4 [Macrophage, Wang; PMID 15653075, 9620878, 9741626]; Psma5 [Macrophage, Wang; PMID 15653075, 9620878, 9741626]; Psma7 [Macrophage, Wang; PMID 15653075, 9620878, 9741626]; Psmb1 [Macrophage, Wang; PMID 9620878, 9741626]; Psmb2 [HINT, Macrophage, Wang; PMID 35271311, 35858375, 9620878, 9741626]; Psmb3 [HINT, IntAct, Macrophage, SPIKE, Wang; PMID 17353931, 33961781, 35271311, 15653075, 9620878, 9741626, 17145710]; Psmb4 [Macrophage, Wang; PMID 15653075, 9620878, 9741626]; Psmb5 [HINT, Macrophage, SPIKE, Wang; PMID 17353931, 35271311, 9620878, 9741626, 17145710]; Psmb6 [Macrophage, Wang; PMID 15653075, 9620878, 9741626]; Psmb6l1 [Macrophage, Wang; PMID 15653075, 9620878, 9741626]; Psmb7 [HINT, IntAct, Macrophage, SPIKE, Wang; PMID 17353931, 33961781, 35271311, 15653075, 9620878, 9741626, 17145710]; Psmb8 [Macrophage, Wang; PMID 15653075, 9620878, 9741626]; Psmc1 [HINT, IntAct, Macrophage, SPIKE, Wang; PMID 17353931, 26496610, 27428775, 27791164, 28292943, 28541292, 29636472, 30479383, 32783951, 33961781, 35271311, 35477760, 9476896, 17145710]; Psmc3 [HINT, IntAct, Macrophage, SPIKE, Wang; PMID 17353931, 33961781, 35271311, 9476896, 17145710]; Psmc4 [HINT, IntAct, Macrophage, SPIKE, Wang; PMID 17353931, 27428775, 27791164, 28292943, 28541292, 29636472, 30479383, 32783951, 33961781, 35271311, 35477760, 9476896, 17145710]; Psmc5 [HINT, IntAct, Macrophage, SPIKE, Wang; PMID 17353931, 27428775, 27791164, 28292943, 28541292, 29636472, 30479383, 32783951, 33961781, 35271311, 35477760, 35858375, 9476896, 17145710]
5. Binding partners, no direction known: Psmd10 [HINT, IntAct, SPIKE, Wang; PMID 17353931, 19490896, 33961781, 35271311, 17145710]; Psmd11 [HINT, IntAct, Macrophage, SPIKE, Wang; PMID 17353931, 27342858, 27428775, 27791164, 28292943, 28541292, 29636472, 30479383, 32783951, 35271311, 35477760, 35858375, 9476896, 17145710]; Psmd12 [HINT, IntAct, SPIKE, Wang; PMID 17353931, 28292943, 33961781, 35271311, 17145710]; Psmd13 [HINT, IntAct, Macrophage, SPIKE, Wang; PMID 17353931, 28292943, 33961781, 35271311, 9476896, 17145710]; Psmd2 [HINT, IntAct, Macrophage, SPIKE, Wang; PMID 17353931, 28292943, 33961781, 35271311, 9476896, 17145710]; Psmd4 [HINT, IntAct, Macrophage, SPIKE, Wang; PMID 16990800, 17353931, 33961781, 35271311, 9476896, 17145710]; Psmd7 [HINT, IntAct, Macrophage, SPIKE, Wang; PMID 17353931, 19615732, 27342858, 27428775, 27791164, 28292943, 28541292, 29636472, 30479383, 32783951, 33961781, 35271311, 35477760, 35858375, 9476896, 17145710]; Psmd8 [Macrophage, SPIKE, Wang; PMID 9476896, 17145710, 17353931]; Rad23b [DOMINO, SPIKE, Wang; PMID 16424905]; Traf6 [CancerCellMap, HINT, HPRD, NetPath, SPIKE; PMID 14743216, 17353931, 17145710]; Uchl5 [HINT, Wang; PMID 18922472, 19490896, 19615732, 33961781, 35271311]; Zfand5 [HPRD, SPIKE; PMID 16424905]

Target: Psmd6
Identifier: F7FGV7